N(7)-methylguanine-tRNA biosynthesis in Nitratireductor indicus C115

Class: tRNA modification. Proteins placed by automatic annotation (unreviewed entries).

Member: tRNA (guanine(46)-N(7))-methyltransferase (EC 2.1.1.33). Genes: trmB (NA8A_00895, K2NYD1)
  guanosine(46) in tRNA + S-adenosyl-L-methionine = N(7)-methylguanosine(46) in tRNA + S-adenosyl-L-homocysteine [RHEA:42708]
